# Protein homeostasis > ubiquitin-proteasome system > ubiquitin-fold protein deconjugation > ubiquitin deconjugation > UBP deubiquitinase activities > deubiquitinase (UBP12-13)

Organism: Coffea canephora
Source: MapMan bin assignment (PLAZA 5.0)

Genes assigned to this bin (2):
- Cc06_g07080
- Cc02_g09210

Identifier: 19.2.3.1.1.5
Parent bin: Protein homeostasis > ubiquitin-proteasome system > ubiquitin-fold protein deconjugation > ubiquitin deconjugation > UBP deubiquitinase activities
